Organism: Parafannyhessea umbonata. Proteins placed by automatic annotation (unreviewed entries).

Member: choline trimethylamine-lyase (EC 4.3.99.4). Genes: cutC (SAMN04487824_11836, A0A1G6M5P0)
  choline = trimethylamine + acetaldehyde [RHEA:35095]
Member. Genes: cutD (SAMN04487824_11837, A0A1G6M5T9)
  glycyl-[protein] + reduced [flavodoxin] + S-adenosyl-L-methionine = glycin-2-yl radical-[protein] + semiquinone [flavodoxin] + 5'-deoxyadenosine + L-methionine + H(+) [RHEA:61976]

Pathway: choline degradation (amine and polyamine metabolism) in Parafannyhessea umbonata.
